A KEGG organism pathway
Organism: Candidatus Mycalebacterium zealandia (Prokaryotes > Bacteria > Thermodesulfobacteriota > Mycalebacterium)
Genes are placed on KEGG's reference pathway by orthology. The organism may not use every step.
Only part of this genome's gene assignments is listed here.

[Reaction sequence 1 (genes listed for only part of it)]
1. Pimeloyl-[acyl-carrier protein] => 8-Amino-7-oxononanoate. Reaction R10124.
2. New starting compound: Pimeloyl-CoA => 8-Amino-7-oxononanoate. Reaction R03210.
3. 8-Amino-7-oxononanoate => 7,8-Diaminononanoate. S-Adenosyl-L-methionine + 8-Amino-7-oxononanoate <=> S-Adenosyl-4-methylthio-2-oxobutanoate + 7,8-Diaminononanoate (R03231, EC 2.6.1.62). Catalysed by adenosylmethionine---8-amino-7-oxononanoate aminotransferase: bioA (GKS04_01830).
4. 7,8-Diaminononanoate => Dethiobiotin. ATP + 7,8-Diaminononanoate + CO2 <=> ADP + Orthophosphate + Dethiobiotin (R03182, EC 6.3.3.3). Catalysed by dethiobiotin synthetase: bioD (GKS04_03875).
5. Dethiobiotin => Biotin. Dethiobiotin + Sulfur donor + 2 S-Adenosyl-L-methionine + 2 e- + 2 H+ <=> Biotin + 2 L-Methionine + 2 5'-Deoxyadenosine (R01078, EC 2.8.1.6). Catalysed by biotin synthase: bioB (GKS04_01825).

[Further reactions]
* Malonyl-[acp] methyl ester => 3-Ketoglutaryl-[acp] methyl ester. Malonyl-[acp] methyl ester + Malonyl-[acyl-carrier protein] <=> 3-Ketoglutaryl-[acp] methyl ester + CO2 + Acyl-carrier protein (R10115, EC 2.3.1.179). Catalysed by 3-oxoacyl-[acyl-carrier-protein] synthase II: fabF (GKS04_03545).
* 3-Hydroxyglutaryl-[acp] methyl ester => Enoylglutaryl-[acp] methyl ester. 3-Hydroxyglutaryl-[acp] methyl ester <=> Enoylglutaryl-[acp] methyl ester + H2O (R10117, EC 4.2.1.59). Catalysed by 3-hydroxyacyl-[acyl-carrier-protein] dehydratase: fabZ (GKS04_04065).
* Glutaryl-[acp] methyl ester => 3-Ketopimeloyl-[acp] methyl ester. Glutaryl-[acp] methyl ester + Malonyl-[acyl-carrier protein] <=> 3-Ketopimeloyl-[acp] methyl ester + CO2 + Acyl-carrier protein (R10119, EC 2.3.1.179). Catalysed by 3-oxoacyl-[acyl-carrier-protein] synthase II: fabF.
* 3-Hydroxypimeloyl-[acp] methyl ester => Enoylpimeloyl-[acp] methyl ester. 3-Hydroxypimeloyl-[acp] methyl ester <=> Enoylpimeloyl-[acp] methyl ester + H2O (R10121, EC 4.2.1.59). Catalysed by 3-hydroxyacyl-[acyl-carrier-protein] dehydratase: fabZ.
* 8-Amino-7-(carboxyamino)nonanoate => Dethiobiotin. 8-Amino-7-(carboxyamino)nonanoate + ATP <=> Dethiobiotin + ADP + Orthophosphate (R12934, EC 6.3.3.3). Catalysed by dethiobiotin synthetase: bioD.

The pathway described above: Biotin metabolism - Candidatus Mycalebacterium zealandia
KEGG pathway mzl00780
Class: Metabolism > Metabolism of cofactors and vitamins
